EMBL GEMs Streptomyces flavidovirens DSM 40150: Alternate Carbon Metabolism
Organism: Streptomyces flavidovirens DSM 40150
87 reactions and 103 genes.
The model file names no subsystems; reactions are grouped by the subsystem or pathway that their identifiers have in BiGG, VMH, KEGG or MetaCyc, so a group may be only a fragment of its pathway.

- (S)-Propane-1,2-diol [extracellular space] ⇌ (S)-Propane-1,2-diol [cytosol]. S-Propane-1,2-diol facilitated transport, encoded by WP_051338342.1.
- H2O + 2-Hydroxyhepta-2-4-dienedioate → 2,4-Dihydroxyhept-2-enedioate in the cytosol. 2hh24dd hydratase, encoded by WP_028814180.1.
- 2,4-Dihydroxyhept-2-enedioate → Pyruvate + Succinic semialdehyde in the cytosol. 2,4-dihydroxyhept-2-ene-1,7-dioic acid aldolase (EC 4.1.2.52), no gene assigned.
- D-Ribulose 5-phosphate ⇌ D-Arabinose 5-phosphate in the cytosol. Arabinose-5-phosphate isomerase (EC 5.3.1.13), no gene assigned.
- Arbutin 6-phosphate + H2O → D-Glucose 6-phosphate + Hydroquinone in the cytosol. Arbutin 6-phosphate glucohydrolase (EC 3.2.1.86), encoded by WP_028814494.1.
- D-Glucose 1-phosphate ⇌ D-Glucose 6-phosphate in the cytosol. Phosphoglucomutase (EC 5.4.2.5), encoded by WP_028811897.1 or WP_028812065.1 or WP_028812095.1 or WP_028815299.1 or WP_028815389.1.
- D-Glucose 6-phosphate + UDPglucose → H+ + Alpha,alpha'-Trehalose 6-phosphate + UDP in the cytosol. Alpha,alpha-trehalose-phosphate synthase (UDP-forming) (EC 2.4.1.15), encoded by WP_028811125.1.
- H2O + Alpha,alpha'-Trehalose 6-phosphate → D-Glucose 6-phosphate + D-Glucose in the cytosol. Trehalose-6-phosphate hydrolase (EC 3.2.1.93), encoded by WP_028813636.1.
- D-Glucose ⇌ D-Fructose in the cytosol. Xylose isomerase (EC 5.3.1.5), encoded by WP_028815512.1.
- ATP + D-Fructose → ADP + D-Fructose 6-phosphate + H+ in the cytosol. Hexokinase (D-fructose:ATP) (EC 2.7.1.4), encoded by WP_028811955.1 or WP_028813917.1.
- D-Mannose 6-phosphate ⇌ D-Fructose 6-phosphate in the cytosol. Mannose-6-phosphate isomerase (EC 5.3.1.8), encoded by WP_028810732.1.
- H2O + Alpha,alpha'-Trehalose 6-phosphate → Phosphate + Trehalose in the cytosol. Trehalose-phosphatase (EC 3.1.3.12), encoded by WP_028811127.1.
- Trehalose ⇌ Maltose in the cytosol. Maltose trehalose isomerase (EC 5.4.99.16), encoded by WP_028813846.1.
- Maltose + Maltotriose → D-Glucose + Maltotetraose in the cytosol. Amylomaltase (maltotriose) (EC 2.4.1.25), encoded by WP_028814503.1.
- Maltose + Maltotetraose → D-Glucose + Maltopentaose in the cytosol. Amylomaltase (maltotetraose) (EC 2.4.1.25), encoded by WP_028814503.1.
- Maltose + Maltopentaose → D-Glucose + Maltohexaose in the cytosol. Amylomaltase (maltopentaose) (EC 2.4.1.25), encoded by WP_028814503.1.
- Maltose + Maltohexaose → D-Glucose + Maltoheptaose in the cytosol. Amylomaltase (maltohexaose) (EC 2.4.1.25), encoded by WP_028814503.1.
- H2O + Maltoheptaose → D-Glucose + Maltohexaose in the cytosol. Maltodextrin glucosidase (maltoheptaose) (EC 3.2.1.20), encoded by WP_028813636.1.
- H2O + Maltohexaose → D-Glucose + Maltopentaose in the cytosol. Maltodextrin glucosidase (maltohexaose) (EC 3.2.1.20), encoded by WP_028813636.1.
- H2O + Maltopentaose → D-Glucose + Maltotetraose in the cytosol. Maltodextrin glucosidase (maltopentaose) (EC 3.2.1.74), encoded by WP_028813636.1.
- H2O + Maltotetraose → D-Glucose + Maltotriose in the cytosol. Maltodextrin glucosidase (maltotetraose), encoded by WP_028813636.1.
- H2O + Maltotriose → D-Glucose + Maltose in the cytosol. Maltodextrin glucosidase (maltotriose) (EC 3.2.1.20), encoded by WP_028813636.1.
- N-acetylmuramate 6-phosphate + H2O → N-Acetyl-D-glucosamine 6-phosphate + D-Lactate in the cytosol. N-acetylmuramate 6-phosphate hydrolase (EC 4.2.1.126), encoded by WP_028811113.1.
- N-Acetyl-D-glucosamine 6-phosphate + H2O → Acetate + D-Glucosamine 6-phosphate in the cytosol. N-acetylglucosamine-6-phosphate deacetylase (EC 3.5.1.25), encoded by WP_028811131.1 or WP_028812127.1.
- D-Glucosamine 6-phosphate + H2O → D-Fructose 6-phosphate + Ammonium in the cytosol. Glucosamine-6-phosphate deaminase (EC 3.5.99.6), encoded by WP_028810349.1 or WP_028811727.1.
- N-Acetyl-D-mannosamine 6-phosphate ⇌ N-Acetyl-D-glucosamine 6-phosphate in the cytosol. N-acetylmannosamine 6-phosphate epimerase (EC 5.1.3.9), no gene assigned.
- N-Acetylneuraminate → N-Acetyl-D-mannosamine + Pyruvate in the cytosol. N-Acetylneuraminate lyase (EC 4.1.3.3), no gene assigned.
- N-Acetyl-D-mannosamine + ATP → N-Acetyl-D-mannosamine 6-phosphate + ADP + H+ in the cytosol. N-acetyl-D-mannosamine kinase (EC 2.7.1.60), no gene assigned.
- D-Glyceraldehyde + H+ + Nicotinamide adenine dinucleotide - reduced ⇌ Glycerol + Nicotinamide adenine dinucleotide in the cytosol. Alcohol dehydrogenase (glycerol) (EC 1.1.1.72), encoded by WP_028811023.1 or WP_028815680.1.
- ATP + Glycerol → ADP + Glycerol 3-phosphate + H+ in the cytosol. Glycerol kinase (EC 2.7.1.30), encoded by WP_028815475.1.
- Glycerol 3-phosphate + H2O → Glycerol + Phosphate in the cytosol. Glycerol-3-phosphatase (EC 3.1.3.21), encoded by WP_028815389.1.
- H2O + Nicotinamide adenine dinucleotide + Phenylacetaldehyde ⇌ 2 H+ + Nicotinamide adenine dinucleotide - reduced + Phenylacetic acid in the cytosol. Aldehyde dehydrogenase (phenylacetaldehyde, NAD) (EC 1.2.1.5), encoded by WP_028815435.1.
- ATP + Coenzyme A + Phenylacetic acid → AMP + Phenylacetyl-CoA + Diphosphate in the cytosol. Phenylacetate-CoA ligase (EC 6.2.1.30), encoded by WP_028813396.1.
- H+ + Nicotinamide adenine dinucleotide phosphate - reduced + O2 + Phenylacetyl-CoA → H2O + Nicotinamide adenine dinucleotide phosphate + Ring 1,2-epoxyphenylacetyl-CoA in the cytosol. Ring 1,2-phenylacetyl-CoA epoxidase (NADPH), encoded by WP_028810643.1 and WP_028810644.1 and WP_028810645.1 and WP_028810646.1 and WP_028810647.1.
- Ring 1,2-epoxyphenylacetyl-CoA ⇌ 2-oxepin-2(3H)-ylideneacetyl-CoA in the cytosol. Ring 1,2-epoxyphenylacetyl-CoA isomerase (oxepin-CoA forming), encoded by WP_028811018.1 or WP_028811814.1.
- 2-oxepin-2(3H)-ylideneacetyl-CoA + 2 H2O + Nicotinamide adenine dinucleotide phosphate → 3-oxo-5,6-dehydrosuberyl-CoA + 2 H+ + Nicotinamide adenine dinucleotide phosphate - reduced in the cytosol. Oxepin-CoA hydrolase/ 3-oxo-5,6-dehydrosuberyl-CoA semialdehyde dehydrogenase (NADP+), no gene assigned.
- 3-oxo-5,6-dehydrosuberyl-CoA + Coenzyme A → 2,3-dehydroadipyl-CoA + Acetyl-CoA in the cytosol. 3-oxo-5,6-dehydrosuberyl-CoA thiolase (EC 2.3.1.223), encoded by (WP_028811018.1 and WP_028814347.1) or (WP_028811814.1 and WP_028814347.1).
- 2,3-dehydroadipyl-CoA + H2O ⇌ (3S)-3-Hydroxyadipyl-CoA in the cytosol. 2,3-dehydroadipyl-CoA hydratase (EC 4.2.1.17), encoded by WP_028813686.1 or WP_028815568.1.
- (3S)-3-Hydroxyadipyl-CoA + Nicotinamide adenine dinucleotide ⇌ H+ + Nicotinamide adenine dinucleotide - reduced + 3-Oxoadipyl-CoA in the cytosol. 3-hydroxyadipyl-CoA dehydrogenase (NAD+) (EC 1.1.1.35), encoded by WP_078607184.1.
- Butanal + H2O + Nicotinamide adenine dinucleotide → Butyrate (n-C4:0) + 2 H+ + Nicotinamide adenine dinucleotide - reduced in the cytosol. Aldehyde dehydrogenase (butanal, NAD), encoded by WP_028810330.1 or WP_028812187.1.
- Allantoate + 2 H+ + 2 H2O → CO2 + 2 Ammonium + (-)-Ureidoglycolate in the cytosol. Allantoate amidohydrolase (EC 3.5.3.9), encoded by WP_028810780.1.
- D Arabinose ⇌ D-Ribulose in the cytosol. L-fucose isomerase (EC 5.3.1.3), no gene assigned.
- L-Arginine + H2O → L-Citrulline + Ammonium in the cytosol. Arginine deiminase (EC 3.5.3.6), encoded by WP_028812000.1 or WP_028813644.1.
- H2O + 6pgg c → D-Glucose 6-phosphate + D-Glucose in the cytosol. 6-phospho-beta-glucosidase, encoded by WP_028814494.1.
- H2O + Cyclic diguanosine monophosphate → H+ + 5-Phosphoguanylyl(3->5)guanosine in the cytosol. 3,5-cyclic-nucleotide phosphodiesterase, encoded by WP_028811743.1 or WP_028814164.1 or WP_028814227.1 or WP_037649926.1 or WP_078606846.1 or WP_078607326.1.
- 2-Dehydro-3-deoxy-D-gluconate + ATP → 2-Dehydro-3-deoxy-D-gluconate 6-phosphate + ADP + H+ in the cytosol. 2-dehydro-3-deoxygluconokinase (EC 2.7.1.45), encoded by WP_051338205.1.
- Dihydroxyacetone + Phosphoenolpyruvate → Dihydroxyacetone phosphate + Pyruvate in the cytosol. Dihydroxyacetone phosphotransferase (EC 2.7.1.121), encoded by WP_028812134.1 and WP_028812135.1 and WP_028813995.1 and WP_028814157.1 and WP_078606906.1.
- L-Rhamnulose 1-phosphate ⇌ Dihydroxyacetone phosphate + L-Lactaldehyde in the cytosol. Rhamnulose-1-phosphate aldolase (EC 4.1.2.19), no gene assigned.
- D-Tagatose 1,6-biphosphate ⇌ Dihydroxyacetone phosphate + Glyceraldehyde 3-phosphate in the cytosol. Tagatose-bisphosphate aldolase (EC 4.1.2.40), no gene assigned.
- H2O + L-Lactaldehyde + Nicotinamide adenine dinucleotide → 2 H+ + L-Lactate + Nicotinamide adenine dinucleotide - reduced in the cytosol. Lactaldehyde dehydrogenase (EC 1.2.1.22), encoded by WP_028810330.1 or WP_028811023.1 or WP_028812187.1.
- ATP + Deoxyribose → 2-Deoxy-D-ribose 5-phosphate + ADP + H+ in the cytosol. Deoxyribokinase (EC 2.7.1.15), no gene assigned.
- 2-Deoxy-D-ribose 5-phosphate → Acetaldehyde + Glyceraldehyde 3-phosphate in the cytosol. Deoxyribose-phosphate aldolase (EC 4.1.2.4), encoded by WP_028812186.1.
- Acetaldehyde + H2O + Nicotinamide adenine dinucleotide → Acetate + 2 H+ + Nicotinamide adenine dinucleotide - reduced in the cytosol. Aldehyde dehydrogenase (acetaldehyde, NAD) (EC 1.2.1.5), encoded by WP_028810330.1 or WP_028810989.1 or WP_028811232.1 or WP_028812025.1 or WP_028812187.1.
- D-tartrate → H2O + Oxaloacetate in the cytosol. D(-)-tartrate dehydratase (EC 4.2.1.81), encoded by WP_028813076.1.
- Formyl-CoA + Oxalate ⇌ Formate + Oxalyl-CoA in the cytosol. Formyl-CoA Transferase (EC 2.8.3.16), encoded by WP_028815662.1 or WP_037647932.1.
- ATP + D-Fructose 1-phosphate → ADP + D-Fructose 1,6-bisphosphate + H+ in the cytosol. Fructose-1-phosphate kinase (EC 2.7.1.56), encoded by WP_028811132.1 or WP_051338115.1.
- Galactitol 1-phosphate + Nicotinamide adenine dinucleotide ⇌ H+ + Nicotinamide adenine dinucleotide - reduced + D-Tagatose 6-phosphate in the cytosol. Galactitol-1-phosphate dehydrogenase (EC 1.1.1.251, 1.1.1.), encoded by WP_051338271.1.
- ATP + D-Tagatose 6-phosphate → ADP + H+ + D-Tagatose 1,6-biphosphate in the cytosol. Phosphofructokinase (EC 2.7.1.56), encoded by WP_028811132.1.
- ATP + D-Gluconate → 6-Phospho-D-gluconate + ADP + H+ in the cytosol. Gluconokinase (EC 2.7.1.12), encoded by WP_028812519.1 or WP_028815707.1.
- Hydroxypyruvate ⇌ 2-Hydroxy-3-oxopropanoate in the cytosol. Hydroxypyruvate isomerase (EC 5.3.1.22), encoded by WP_028812881.1.
- 2-Hydroxy-3-oxopropanoate + H+ + Nicotinamide adenine dinucleotide - reduced ⇌ (R)-Glycerate + Nicotinamide adenine dinucleotide in the cytosol. Tartronate semialdehyde reductase (EC 1.1.1.60), encoded by WP_037648905.1.
- H+ + Hydroxypyruvate + Nicotinamide adenine dinucleotide - reduced → (R)-Glycerate + Nicotinamide adenine dinucleotide in the cytosol. Hydroxypyruvate reductase (NADH) (EC 1.1.1.81), encoded by WP_051338224.1.
- H2O + Lactose → D-Galactose + D-Glucose in the cytosol. B-galactosidase (EC 3.2.1.23), encoded by WP_028812568.1 or WP_028815150.1.
- ATP + D-Galactose ⇌ ADP + Alpha-D-Galactose 1-phosphate + H+ in the cytosol. Galactokinase (EC 2.7.1.6), encoded by WP_028810888.1.
- H2O + Lactose → D-Galactose + D-Glucose in the periplasm. B-galactosidase (EC 3.2.1.23), encoded by WP_028811974.1 or WP_028815147.1.
- Succinyl-CoA → (S)-Methylmalonyl-CoA in the cytosol. Methylmalonyl-CoA mutase, encoded by WP_028812978.1.
- H+ + (S)-Methylmalonyl-CoA → CO2 + Propanoyl-CoA in the cytosol. Methylmalonyl-CoA decarboxylase (EC 4.1.1.9), no gene assigned.
- Phosphate + Propanoyl-CoA → Coenzyme A + Propanoyl phosphate in the cytosol. Phosphate acetyltransferase (EC 2.3.1.8), no gene assigned.
- ADP + Propanoyl phosphate ⇌ ATP + Propionate (n-C3:0) in the cytosol. Propionate kinase (EC 2.7.2.15), encoded by WP_028811127.1 or WP_051338520.1.
- ATP + Coenzyme A + Propionate (n-C3:0) → ADP + Phosphate + Propanoyl-CoA in the cytosol. Acetate-CoA ligase (ADP-forming) (EC 6.2.1.13), encoded by WP_028813997.1.
- (R)-Methylmalonyl-CoA ⇌ (S)-Methylmalonyl-CoA in the cytosol. Methylmalonyl-CoA epimerase (EC 5.1.99.1), encoded by WP_028813186.1 or WP_078607565.1.
- Succinyl-CoA → (R)-Methylmalonyl-CoA in the cytosol. Methylmalonyl-CoA mutase (EC 5.4.99.2), encoded by WP_028812978.1 or (WP_028812234.1 and WP_028812291.1).
- 2-Phosphoglycolate + H2O → Glycolate + Phosphate in the cytosol. Phosphoglycolate phosphatase (EC 3.1.3.18), encoded by WP_028812095.1 or WP_028815299.1.
- Glycolate + Ubiquinone-8 → Glyoxylate + Ubiquinol-8 in the cytosol. Glycolate oxidase, encoded by WP_028813151.1.
- Glycolate + Menaquinone 8 → Glyoxylate + Menaquinol 8 in the cytosol. Glycolate oxidase, encoded by WP_028813151.1.
- 2-Demethylmenaquinone 8 + Glycolate → 2-Demethylmenaquinol 8 + Glyoxylate in the cytosol. Glycolate oxidase, encoded by WP_028813151.1.
- D-Mannose 1-phosphate ⇌ D-Mannose 6-phosphate in the cytosol. Phosphomannomutase (EC 5.4.2.8), encoded by WP_028812185.1 or WP_028812349.1 or WP_028815121.1 or WP_037647559.1.
- H2O + D-Mannose 6-phosphate → D-Mannose + Phosphate in the cytosol. Mannose 6-phosphate phosphatase, encoded by WP_028815588.1.
- ATP + D-Mannose → ADP + H+ + D-Mannose 6-phosphate in the cytosol. Hexokinase (D-mannose:ATP) (EC 2.7.1.7), encoded by WP_028811955.1.
- ATP + D-Ribose → ADP + H+ + Alpha-D-Ribose 5-phosphate in the cytosol. Ribokinase (EC 2.7.1.15), encoded by WP_028815498.1 or WP_078607169.1.
- L-Rhamnose ⇌ L-Rhamnulose in the cytosol. L-rhamnose isomerase (EC 5.3.1.14), encoded by WP_028812006.1.
- ATP + L-Rhamnulose → ADP + H+ + L-Rhamnulose 1-phosphate in the cytosol. Rhamnulokinase (EC 2.7.1.5), encoded by WP_037648288.1.
- H2O + Sucrose → D-Fructose + D-Glucose in the cytosol. Sucrose hydrolyzing enzyme (EC 3.2.1.48), encoded by WP_028813636.1.
- UDPglucose ⇌ UDPgalactose in the cytosol. UDPglucose 4-epimerase (EC 5.1.3.2), encoded by WP_028810444.1 or WP_028810889.1 or WP_028811785.1 or WP_028812096.1 or WP_028814328.1 or WP_028815295.1 or WP_028815572.1.
- (S)-3-Methyl-2-oxopentanoate + Coenzyme A + Ferredoxin (oxidized form 4:2) ⇌ CO2 + H+ + 2-Methylbutanoyl-CoA + Ferredoxin (reduced form 4:2) in the cytosol. 3-methyl-2-oxopentanoate dehydrogenase (ferredoxin), no gene assigned.
- D-Xylose ⇌ D-Xylulose in the cytosol. Xylose isomerase (EC 5.3.1.5), encoded by WP_028815512.1.
- ATP + D-Xylulose → ADP + H+ + D-Xylulose 5-phosphate in the cytosol. Xylulokinase (EC 2.7.1.17), encoded by WP_028812702.1 or WP_028812707.1 or WP_028813570.1 or WP_028815511.1.

Genes: WP_051338342.1, WP_028814180.1, WP_028814494.1, WP_028813997.1, WP_028811113.1, WP_028811131.1, WP_028812127.1, WP_028811023.1, WP_028815680.1, WP_028815435.1, WP_028810330.1, WP_028810989.1, WP_028811232.1, WP_028812025.1, WP_028812187.1, WP_028810780.1, WP_028814503.1, WP_028812000.1, WP_028813644.1, WP_028811743.1, WP_028814164.1, WP_028814227.1, WP_037649926.1, WP_078606846.1, WP_078607326.1, WP_051338205.1, WP_028813686.1, WP_028815568.1, WP_028812134.1, WP_028812135.1, WP_028813995.1, WP_028814157.1, WP_078606906.1, WP_028812186.1, WP_028813076.1, WP_028815662.1, WP_037647932.1, WP_028811132.1, WP_051338115.1, WP_028815389.1, WP_028810349.1, WP_028811727.1, WP_028810888.1, WP_051338271.1, WP_028813151.1, WP_028815475.1, WP_028812519.1, WP_028815707.1, WP_078607184.1, WP_028811955.1, WP_028813917.1, WP_028812881.1, WP_051338224.1, WP_028812568.1, WP_028815150.1, WP_028811974.1, WP_028815147.1, WP_028810732.1, WP_028813636.1, WP_028813186.1, WP_078607565.1, WP_028812978.1, WP_028812234.1, WP_028812291.1, WP_028815588.1, WP_028813846.1, WP_028811018.1, WP_028814347.1, WP_028811814.1, WP_028810643.1, WP_028810644.1, WP_028810645.1, WP_028810646.1, WP_028810647.1, WP_028813396.1, WP_028812095.1, WP_028815299.1, WP_028811897.1, WP_028812065.1, WP_028812185.1, WP_028812349.1, WP_028815121.1, WP_037647559.1, WP_028811127.1, WP_051338520.1, WP_028815498.1, WP_078607169.1, WP_028812006.1, WP_037648288.1, WP_028811125.1, WP_037648905.1, WP_028810444.1, WP_028810889.1, WP_028811785.1, WP_028812096.1, WP_028814328.1, WP_028815295.1, WP_028815572.1, WP_028815512.1, WP_028812702.1, WP_028812707.1, WP_028813570.1, WP_028815511.1